A KEGG organism pathway
Organism: Cebus imitator (Panamanian white-faced capuchin) (Eukaryotes > Animals > Mammals > Primates)
Projected from a reference pathway through KEGG orthologs, so not all of it need apply to this organism.

## Reactions
(Glc)3 (GlcNAc)2 (Man)9 (PP-Dol)1 + Protein asparagine => Dolichyl diphosphate + (Glc)3 (GlcNAc)2 (Man)9 (Asn)1. Protein asparagine + G00008 <=> Dolichyl diphosphate + G00009 (R05976, EC 2.4.99.18). Catalysed by dolichyl-diphosphooligosaccharide---protein glycosyltransferase subunit 4: OST4 (108315915); dolichyl-diphosphooligosaccharide---protein glycosyltransferase: STT3B (108299400), STT3A (108300784); dolichyl-diphosphooligosaccharide---protein glycosyltransferase subunit 1 (ribophorin I): RPN1 (108291501); dolichyl-diphosphooligosaccharide---protein glycosyltransferase subunit 2 (ribophorin II): RPN2 (108291907); dolichyl-diphosphooligosaccharide---protein glycosyltransferase subunit DAD1/OST2: 108315231, 108315232; dolichyl-diphosphooligosaccharide---protein glycosyltransferase subunit DDOST/WBP1: DDOST (108287849); dolichyl-diphosphooligosaccharide---protein glycosyltransferase subunit MAGT1/TUSC3: 108284368, MAGT1 (108297235), TUSC3 (108309237); oligosaccharyltransferase complex subunit OSTC: OSTC (108289668), 108312882; transmembrane protein 258: TMEM258 (108286226); dolichyl-diphosphooligosaccharide--protein glycosyltransferase subunit KCP2: KRTCAP2 (108292479), 108315471.
(GlcNAc)2 (Man)9 (Asn)1 => (GlcNAc)2 (Man)8 (Asn)1. H2O + G00011 <=> D-Mannose + G10694 (R06722, EC 3.2.1.209). Catalysed by endoplasmic reticulum Man9GlcNAc2 1,2-alpha-mannosidase: MAN1B1 (108287256).
(GlcNAc)2 (Man)8 (Asn)1 => (GlcNAc)2 (Man)5 (Asn)1. G10694 + 3 H2O <=> G00012 + 3 D-Mannose (R12479, EC 3.2.1.113). Catalysed by mannosyl-oligosaccharide alpha-1,2-mannosidase: MAN1A2 (108301119), MAN1C1 (108308688), MAN1A1 (108312889).
(GlcNAc)2 (Man)5 (Asn)1 => (GlcNAc)3 (Man)5 (Asn)1. UDP-N-acetyl-D-glucosamine + G00012 <=> UDP + G00013 (R05983, EC 2.4.1.101). Catalysed by alpha-1,3-mannosyl-glycoprotein beta-1,2-N-acetylglucosaminyltransferase: MGAT1 (108295348).
(GlcNAc)3 (Man)5 (Asn)1 => (GlcNAc)3 (Man)3 (Asn)1. G00013 + 2 H2O <=> G00014 + 2 alpha-D-Mannose (R05984, EC 3.2.1.114). Catalysed by alpha-mannosidase II: MAN2A2 (108287585), MAN2A1 (108303398).
(GlcNAc)3 (Man)3 (Asn)1 => (GlcNAc)4 (Man)3 (Asn)1. UDP-N-acetyl-D-glucosamine + G00014 <=> UDP + G00015 (R05985, EC 2.4.1.143). Catalysed by alpha-1,6-mannosyl-glycoprotein beta-1,2-N-acetylglucosaminyltransferase: MGAT2 (108287964).
(GlcNAc)4 (Man)3 (Asn)1 => Core fucose. GDP-L-fucose + G00015 <=> GDP + Core fucose (R05988, EC 2.4.1.68). Catalysed by glycoprotein 6-alpha-L-fucosyltransferase: FUT8 (108308258).
Core fucose => (Gal)2 (GlcNAc)4 (LFuc)1 (Man)3 (Asn)1. 2 UDP-D-galactose + Core fucose <=> 2 UDP + G00017 (R05989, EC 2.4.1.38). Catalysed by beta-1,4-galactosyltransferase 1: B4GALT1 (108317680); beta-1,4-galactosyltransferase 2: B4GALT2 (108312712); beta-1,4-galactosyltransferase 3: B4GALT3 (108293591).
(GlcNAc)3 (Man)3 (Asn)1 => (GlcNAc)3 (LFuc)1 (Man)3 (Asn)1. GDP-L-fucose + G00014 <=> GDP + G10770 (R09319, EC 2.4.1.68). Catalysed by glycoprotein 6-alpha-L-fucosyltransferase: FUT8.
(Gal)1 (GlcNAc)3 (LFuc)1 (Man)3 (Asn)1 => (Gal)1 (GlcNAc)2 (LFuc)1 (Man)3 (Asn)1. G13057 + H2O <=> N-Acetyl-D-glucosamine + G13058 (R09323, EC 3.2.1.52). Catalysed by hexosaminidase: HEXD (108301612).
UDP-N-acetyl-D-glucosamine + N-Acetyl-D-glucosaminyldiphosphodolichol <=> UDP + N,N'-Chitobiosyldiphosphodolichol (R05970, EC 2.4.1.141). Catalysed by beta-1,4-N-acetylglucosaminyltransferase: ALG13 (108285149); beta-1,4-N-acetylglucosaminyltransferase: ALG14 (108295336).
GDP-D-mannose + N,N'-Chitobiosyldiphosphodolichol <=> GDP + G00003 (R05972, EC 2.4.1.142). Catalysed by beta-1,4-mannosyltransferase: ALG1 (108287539).
GDP-D-mannose + G00003 <=> GDP + G00004 (R05973, EC 2.4.1.132). Catalysed by alpha-1,3/alpha-1,6-mannosyltransferase: ALG2 (108303876).
UDP-N-acetyl-D-glucosamine + G00015 <=> UDP + G00020 (R05987, EC 2.4.1.145). Catalysed by alpha-1,3-mannosylglycoprotein beta-1,4-N-acetylglucosaminyltransferase A/B: MGAT4B (108295213), MGAT4A (108301017), MGAT4D (108308435).
G00005 + GDP-D-mannose <=> G10526 + GDP (R06127, EC 2.4.1.131). Catalysed by alpha-1,2-mannosyltransferase: ALG11 (108313872).
G10526 + GDP-D-mannose <=> G00006 + GDP (R06128, EC 2.4.1.131). Catalysed by alpha-1,2-mannosyltransferase: ALG11.
GDP-D-mannose + G00004 <=> GDP + G00005 (R06238, EC 2.4.1.257). Catalysed by alpha-1,3/alpha-1,6-mannosyltransferase: ALG2.
Dolichyl phosphate D-mannose + G00006 <=> Dolichyl phosphate + G10595 (R06258, EC 2.4.1.258). Catalysed by alpha-1,3-mannosyltransferase: ALG3 (108311074).
Dolichyl phosphate D-mannose + G10596 <=> Dolichyl phosphate + G10597 (R06260, EC 2.4.1.260). Catalysed by alpha-1,6-mannosyltransferase: 108286805.
Dolichyl phosphate D-mannose + G10597 <=> Dolichyl phosphate + G00007 (R06261, EC 2.4.1.261). Catalysed by alpha-1,2-mannosyltransferase: ALG9 (108295458).

## Interactions and regulation (reference wiring, genes placed by orthology)
MAN1B1 is linked to MAN1A2/MAN1C1/MAN1A1 (relation type not given).
MAN1A2/MAN1C1/MAN1A1 is linked to MGAT1 (relation type not given).
MGAT1 is linked to MAN2A2/MAN2A1 (relation type not given).
MAN2A2/MAN2A1 is linked to MGAT2 (relation type not given).

## Other genes on the map
ST3GAL3 (108312704): CMP-N-acetylneuraminate-beta-1,4-galactoside alpha-2,3-sialyltransferase isoform X2 [K00781; EC 2.4.3.6]
B4GALNT3 (108315833): beta-1,4-N-acetylgalactosaminyltransferase 3 [K09656; EC 2.4.1.244]
B4GALNT4 (108288801): N-acetyl-beta-glucosaminyl-glycoprotein 4-beta-N-acetylgalactosaminyltransferase 1 [K09657; EC 2.4.1.244]
CHST8 (108286399): carbohydrate 4-sulfotransferase 8 [K09672; EC 2.8.2.-]
CHST9 (108282248): carbohydrate 4-sulfotransferase 9 [K09673; EC 2.8.2.-]
HEXB (108303712): beta-hexosaminidase subunit beta [K12373; EC 3.2.1.52]
HEXA (108317524): beta-hexosaminidase subunit alpha [K12373; EC 3.2.1.52]
MGAT4C (108288055): alpha-1,3-mannosyl-glycoprotein 4-beta-N-acetylglucosaminyltransferase C [K13748; EC 2.4.1.201, 2.4.1.145]

This pathway is Various types of N-glycan biosynthesis - Cebus imitator (Panamanian white-faced capuchin).
KEGG pathway cimi00513
Class: Metabolism > Glycan biosynthesis and metabolism

## Modules complete in this genome
N-glycosylation by oligosaccharyltransferase (M00072)
